(R)-pantothenate biosynthesis in Qipengyuania oceanensis

Class: Cofactor biosynthesis. Proteins placed by automatic annotation (unreviewed entries).

Sub-pathway: (R)-pantoate from 3-methyl-2-oxobutanoate
Step 1 of 2: 3-methyl-2-oxobutanoate hydroxymethyltransferase (EC 2.1.2.11). Genes: panB (GRI48_00870, A0A844YD91)
  (6R)-5,10-methylene-5,6,7,8-tetrahydrofolate + 3-methyl-2-oxobutanoate + H2O = 2-dehydropantoate + (6S)-5,6,7,8-tetrahydrofolate [RHEA:11824]

Sub-pathway: (R)-pantothenate from (R)-pantoate and beta-alanine
Step 1 of 1: pantoate--beta-alanine ligase (AMP-forming) (EC 6.3.2.1). Genes: panC (GRI48_09130, A0A844YG93)
  (R)-pantoate + beta-alanine + ATP = (R)-pantothenate + AMP + diphosphate + H(+) [RHEA:10912]
